Organism: Trifolium pratense
Source: MapMan bin assignment (PLAZA 5.0)

Genes assigned to this bin (10):
TPR.G10072, TPR.G25171, TPR.G10079, TPR.G25610, TPR.G27651, TPR.G34702, TPR.G25194, TPR.G24783, TPR.G25611, TPR.G38907

MapMan bin: Nutrient uptake > phosphorus assimilation > phosphate uptake > phosphate transporter (PHO1)
Identifier: 25.3.2.2
Parent bin: Nutrient uptake > phosphorus assimilation > phosphate uptake
